Organism: Desulfofundulus thermosubterraneus DSM 16057. Proteins placed by automatic annotation (unreviewed entries).

Sub-pathway: NH(3) and pyruvate from L-alanine
Step 1 of 1: alanine dehydrogenase (EC 1.4.1.1). Genes: SAMN02745219_00489 (A0A1M6BS08)
  L-alanine + NAD(+) + H2O = pyruvate + NH4(+) + NADH + H(+) [RHEA:18405]

Pathway: L-alanine degradation via dehydrogenase pathway (amino-acid degradation) in Desulfofundulus thermosubterraneus DSM 16057.
